# DNA damage response > homologous recombination repair (HR) > Smc5-Smc6 complex > NSE1-NSE3-NSE4 subcomplex > Kleisin-like bridging component NSE4

Organism: Oryza sativa Kitaake
Source: MapMan bin assignment (PLAZA 5.0)

Genes assigned to this bin (5):
- OsKitaake02g178200
- OsKitaake04g033601
- OsKitaake08g208700
- OsKitaake02g073700
- OsKitaake06g215600

Identifier: 14.3.6.2.1
Parent bin: DNA damage response > homologous recombination repair (HR) > Smc5-Smc6 complex > NSE1-NSE3-NSE4 subcomplex
